# Folate biosynthesis - Phyllostomus hastatus (greater spear-nosed bat)
KEGG pathway phas00790
Organism: Phyllostomus hastatus (greater spear-nosed bat) (Eukaryotes > Animals > Mammals > Chiroptera)
The steps and any description are KEGG's general ones. This genome's genes are matched to them by orthology.
Class: Metabolism > Metabolism of cofactors and vitamins

[Tetrahydrobiopterin biosynthesis, GTP => BH4 (module M00842, complete in this genome)]
Step 1: GTP => Formamidopyrimidine nucleoside triphosphate. GTP + H2O <=> Formamidopyrimidine nucleoside triphosphate (R00428, EC 3.5.4.16). Catalysed by GTP cyclohydrolase IA: GCH1 (123808224).
Step 2: Formamidopyrimidine nucleoside triphosphate => 2,5-Diaminopyrimidine nucleoside triphosphate. Formamidopyrimidine nucleoside triphosphate + H2O <=> 2,5-Diaminopyrimidine nucleoside triphosphate + Formate (R05046, EC 3.5.4.16). Catalysed by GTP cyclohydrolase IA: GCH1.
Step 3: 2,5-Diaminopyrimidine nucleoside triphosphate <=> 2,5-Diamino-6-(5'-triphosphoryl-3',4'-trihydroxy-2'-oxopentyl)-amino-4-oxopyrimidine (R05048, EC 3.5.4.16). Catalysed by GTP cyclohydrolase IA: GCH1.
Step 4: 2,5-Diamino-6-(5'-triphosphoryl-3',4'-trihydroxy-2'-oxopentyl)-amino-4-oxopyrimidine => 7,8-Dihydroneopterin 3'-triphosphate. 7,8-Dihydroneopterin 3'-triphosphate + H2O <=> 2,5-Diamino-6-(5'-triphosphoryl-3',4'-trihydroxy-2'-oxopentyl)-amino-4-oxopyrimidine (R04639, EC 3.5.4.16). Catalysed by GTP cyclohydrolase IA: GCH1.
Step 5: 7,8-Dihydroneopterin 3'-triphosphate => 6-Pyruvoyltetrahydropterin. 7,8-Dihydroneopterin 3'-triphosphate <=> 6-Pyruvoyltetrahydropterin + Triphosphate (R04286, EC 4.2.3.12). Catalysed by 6-pyruvoyltetrahydropterin/6-carboxytetrahydropterin synthase: PTS (123818805).
Step 6: 6-Pyruvoyltetrahydropterin => Tetrahydrobiopterin. Tetrahydrobiopterin + 2 NADP+ <=> 6-Pyruvoyltetrahydropterin + 2 NADPH + 2 H+ (R08208, EC 1.1.1.153). Catalysed by sepiapterin reductase: SPR (123811591).

[Molybdenum cofactor biosynthesis, GTP => molybdenum cofactor (module M00880, complete in this genome)]
Step 1: GTP => (8S)-3',8-Cyclo-7,8-dihydroguanosine 5'-triphosphate. GTP + S-Adenosyl-L-methionine + Reduced acceptor <=> (8S)-3',8-Cyclo-7,8-dihydroguanosine 5'-triphosphate + 5'-Deoxyadenosine + L-Methionine + Acceptor (R09394, EC 4.1.99.22). Catalysed by GTP 3',8-cyclase / cyclic pyranopterin monophosphate synthase: MOCS1 (123821934).
Step 2: (8S)-3',8-Cyclo-7,8-dihydroguanosine 5'-triphosphate => Precursor Z. (8S)-3',8-Cyclo-7,8-dihydroguanosine 5'-triphosphate + H2O <=> Precursor Z + Diphosphate (R11372, EC 4.6.1.17). Catalysed by GTP 3',8-cyclase / cyclic pyranopterin monophosphate synthase: MOCS1.
Step 3: Precursor Z => Molybdopterin. Precursor Z + 2 Thiocarboxy-[sulfur-carrier protein] <=> Molybdopterin + 2 Sulfur-carrier protein (R09395, EC 2.8.1.12). Catalysed by molybdopterin synthase catalytic subunit: MOCS2 (123819563).
Step 4: Molybdopterin => Adenylated molybdopterin. ATP + Molybdopterin <=> Diphosphate + Adenylated molybdopterin (R09726, EC 2.7.7.75). Catalysed by gephyrin: GPHN (123808349).
Step 5: Adenylated molybdopterin => Molybdoenzyme molybdenum cofactor. Adenylated molybdopterin + Molybdate <=> Molybdoenzyme molybdenum cofactor + AMP + H2O (R09735, EC 2.10.1.1). Catalysed by gephyrin: GPHN.

[Tetrahydrofolate biosynthesis, GTP => THF (module M00126, partly present)]
Step 1: GTP => Formamidopyrimidine nucleoside triphosphate. Reaction R00428 (GCH1), as in step 1 of module M00842.
Step 2: Formamidopyrimidine nucleoside triphosphate => 2,5-Diaminopyrimidine nucleoside triphosphate. Reaction R05046 (GCH1), as in step 2 of module M00842.
Step 3: 2,5-Diaminopyrimidine nucleoside triphosphate => 2,5-Diamino-6-(5'-triphosphoryl-3',4'-trihydroxy-2'-oxopentyl)-amino-4-oxopyrimidine. Reaction R05048 (GCH1), as in step 3 of module M00842.
Step 4: 2,5-Diamino-6-(5'-triphosphoryl-3',4'-trihydroxy-2'-oxopentyl)-amino-4-oxopyrimidine => 7,8-Dihydroneopterin 3'-triphosphate. Reaction R04639 (GCH1), as in step 4 of module M00842.
Step 5: 7,8-Dihydroneopterin 3'-triphosphate => Dihydroneopterin phosphate. Reaction R04638. No gene is listed for this step.
Step 6: Dihydroneopterin phosphate => 7,8-Dihydroneopterin. Reaction R04621. No gene is listed for this step.
- Alternative to steps 5-6: 7,8-Dihydroneopterin 3'-triphosphate => 7,8-Dihydroneopterin. 7,8-Dihydroneopterin 3'-triphosphate + 3 H2O <=> 7,8-Dihydroneopterin + 3 Orthophosphate (R04620, EC 3.1.3.1). Catalysed by alkaline phosphatase: 123823214, ALPL (123832121).
Step 7: 7,8-Dihydroneopterin => 6-(Hydroxymethyl)-7,8-dihydropterin. Reaction R03504. No gene is listed for this step.
Step 8: 6-(Hydroxymethyl)-7,8-dihydropterin => 6-Hydroxymethyl-7,8-dihydropterin diphosphate. Reaction R03503. No gene is listed for this step.
Step 9: From the product of step 7: 6-(Hydroxymethyl)-7,8-dihydropterin => Dihydropteroate. Reaction R03066. No gene is listed for this step.
Step 10: From the product of step 8: 6-Hydroxymethyl-7,8-dihydropterin diphosphate => Dihydropteroate. Reaction R03067. No gene is listed for this step.
Step 11: Dihydropteroate => Dihydrofolate. ATP + Dihydropteroate + L-Glutamate <=> ADP + Orthophosphate + Dihydrofolate (R02237, EC 6.3.2.17). Catalysed by folylpolyglutamate synthase: FPGS (123823509).
Step 12: Dihydrofolate <=> Tetrahydrofolate. Tetrahydrofolate + NAD+ <=> Dihydrofolate + NADH + H+ (R00936, EC 1.5.1.3). Catalysed by dihydrofolate reductase: DHFR (123824743). Alternatively: Tetrahydrofolate + NADP+ <=> Dihydrofolate + NADPH + H+ (R00939, EC 1.5.1.3). Catalysed by dihydrofolate reductase: DHFR.

[Further reactions]
- 7,8-Dihydroneopterin 3'-triphosphate => 6-Carboxy-5,6,7,8-tetrahydropterin. 7,8-Dihydroneopterin 3'-triphosphate + H2O <=> 6-Carboxy-5,6,7,8-tetrahydropterin + Acetaldehyde + Triphosphate (R09959, EC 4.1.2.50). Catalysed by 6-pyruvoyltetrahydropterin/6-carboxytetrahydropterin synthase: PTS.
- Dihydrofolate <=> Folate. Dihydrofolate + NAD+ <=> Folate + NADH + H+ (R02235, EC 1.5.1.3). Catalysed by dihydrofolate reductase: DHFR.
- Folate => Tetrahydrofolate. Tetrahydrofolate + 2 NAD+ <=> Folate + 2 NADH + 2 H+ (R00937, EC 1.5.1.3). Catalysed by dihydrofolate reductase: DHFR.
- Tetrahydrofolate <=> THF-L-glutamate. ATP + Tetrahydrofolate + L-Glutamate <=> ADP + Orthophosphate + THF-L-glutamate (R00942, EC 6.3.2.17). Catalysed by folylpolyglutamate synthase: FPGS.
- Folate => Tetrahydrofolate. Tetrahydrofolate + 2 NADP+ <=> Folate + 2 NADPH + 2 H+ (R00940, EC 1.5.1.3). Catalysed by dihydrofolate reductase: DHFR.
- Dihydrofolate <=> Folate. Dihydrofolate + NADP+ <=> Folate + NADPH + H+ (R02236, EC 1.5.1.3). Catalysed by dihydrofolate reductase: DHFR.
- 6-Pyruvoyltetrahydropterin => 6-Lactoyl-5,6,7,8-tetrahydropterin. 6-Lactoyl-5,6,7,8-tetrahydropterin + NADP+ <=> 6-Pyruvoyltetrahydropterin + NADPH + H+ (R04285, EC 1.1.1.184, 1.1.1.21). Catalysed by aldehyde reductase: AKR1B1 (123829754); carbonyl reductase 1: 123828001.
- 6-Lactoyl-5,6,7,8-tetrahydropterin => Tetrahydrobiopterin. Tetrahydrobiopterin + NADP+ <=> 6-Lactoyl-5,6,7,8-tetrahydropterin + NADPH + H+ (R01813, EC 1.1.1.153). Catalysed by sepiapterin reductase: SPR.
- Tetrahydrobiopterin => 4a-Hydroxytetrahydrobiopterin. L-Phenylalanine + Tetrahydrobiopterin + Oxygen <=> L-Tyrosine + 4a-Hydroxytetrahydrobiopterin (R07211, EC 1.14.16.1). Catalysed by phenylalanine-4-hydroxylase: PAH (123810692).
- 4a-Hydroxytetrahydrobiopterin => Dihydrobiopterin. 4a-Hydroxytetrahydrobiopterin <=> Dihydrobiopterin + H2O (R04734, EC 4.2.1.96). Catalysed by 4a-hydroxytetrahydrobiopterin dehydratase: 123807224, PCBD1 (123820939).
- Dihydrobiopterin <=> Tetrahydrobiopterin. Dihydrobiopterin + NADH + H+ <=> Tetrahydrobiopterin + NAD+ (R01793, EC 1.5.1.34). Catalysed by dihydropteridine reductase: QDPR (123815860).
- Tetrahydrobiopterin => 4a-Hydroxytetrahydrobiopterin. L-Tyrosine + Tetrahydrobiopterin + Oxygen <=> 3,4-Dihydroxy-L-phenylalanine + 4a-Hydroxytetrahydrobiopterin (R07212, EC 1.14.16.2). Catalysed by tyrosine 3-monooxygenase: TH (123807340).
- Tetrahydrobiopterin => 4a-Hydroxytetrahydrobiopterin. L-Tryptophan + Tetrahydrobiopterin + Oxygen <=> 5-Hydroxy-L-tryptophan + 4a-Hydroxytetrahydrobiopterin (R07213, EC 1.14.16.4). Catalysed by tryptophan 5-monooxygenase: TPH1 (123810024), TPH2 (123812692).
- Dihydrobiopterin <=> Tetrahydrobiopterin. Dihydrobiopterin + NADPH + H+ <=> Tetrahydrobiopterin + NADP+ (R01794, EC 1.5.1.34). Catalysed by dihydropteridine reductase: QDPR.
- 7,8-Dihydrobiopterin => Tetrahydrobiopterin. Tetrahydrobiopterin + NADP+ <=> 7,8-Dihydrobiopterin + NADPH + H+ (R11765, EC 1.5.1.3). Catalysed by dihydrofolate reductase: DHFR.
- Sepiapterin => 7,8-Dihydrobiopterin. 7,8-Dihydrobiopterin + NADP+ <=> Sepiapterin + NADPH + H+ (R02975, EC 1.1.1.153, 1.1.1.184). Catalysed by sepiapterin reductase: SPR; carbonyl reductase 1: 123828001.
- 6-Pyruvoyltetrahydropterin => 6-(1'-Hydroxy-2'-oxopropyl)-tetrahydropterin. 6-(1'-Hydroxy-2'-oxopropyl)-tetrahydropterin + NADP+ <=> 6-Pyruvoyltetrahydropterin + NADPH + H+ (R11763, EC 1.1.1.153, 1.1.1.213). Catalysed by sepiapterin reductase: SPR; aldo-keto reductase family 1 member C3: 123824859, AKR1C8 (123831227).
- 6-(1'-Hydroxy-2'-oxopropyl)-tetrahydropterin => Tetrahydrobiopterin. Tetrahydrobiopterin + NADP+ <=> 6-(1'-Hydroxy-2'-oxopropyl)-tetrahydropterin + NADPH + H+ (R11764, EC 1.1.1.21). Catalysed by aldehyde reductase: AKR1B1.
- Molybdoenzyme molybdenum cofactor => Thio-molybdenum cofactor. Molybdoenzyme molybdenum cofactor + L-Cysteine + Reduced acceptor + H+ <=> Thio-molybdenum cofactor + L-Alanine + H2O + Acceptor (R11583, EC 2.8.1.9). Catalysed by molybdenum cofactor sulfurtransferase: MOCOS (123826385).
- THF-polyglutamate <=> THF-polyglutamate. ATP + THF-polyglutamate(n) + L-Glutamate <=> ADP + Orthophosphate + THF-polyglutamate(n+1) (R04241, EC 6.3.2.17). Catalysed by folylpolyglutamate synthase: FPGS.
- THF-polyglutamate => Tetrahydrofolate. THF-polyglutamate + (n-1) H2O <=> Tetrahydrofolate + (n-1) L-Glutamate (R04242, EC 3.4.19.9). Catalysed by gamma-glutamyl hydrolase: GGH (123833368).

[Modules complete in this genome]
- Tetrahydrobiopterin biosynthesis, GTP => BH4 (M00842)
- Molybdenum cofactor biosynthesis, GTP => molybdenum cofactor (M00880)
